Organism: Paraburkholderia graminis C4D1M. Proteins placed by automatic annotation (unreviewed entries).

Sub-pathway: 3-deoxy-D-manno-octulosonate from D-ribulose 5-phosphate
Step 2 of 3: 3-deoxy-8-phosphooctulonate synthase (EC 2.5.1.55). Genes: kdsA (BgramDRAFT_4719, B1G5T2)
  D-arabinose 5-phosphate + phosphoenolpyruvate + H2O = 3-deoxy-alpha-D-manno-2-octulosonate-8-phosphate + phosphate [RHEA:14053]

Pathway: 3-deoxy-D-manno-octulosonate biosynthesis (carbohydrate biosynthesis) in Paraburkholderia graminis C4D1M.
